# Selenocompound metabolism - Megamonas funiformis
KEGG pathway mfun00450
Organism: Megamonas funiformis (Prokaryotes > Bacteria > other Bacillota > Megamonas)
Derived from the reference map by orthology, which does not show that the pathway is active here.
Class: Metabolism > Metabolism of other amino acids

Reactions
  L-Selenocysteine => L-Alanine + Hydrogen selenide. L-Selenocysteine + Reduced acceptor <=> Hydrogen selenide + L-Alanine + Acceptor (R03599, EC 4.4.1.16). Catalysed by cysteine desulfurase / selenocysteine lyase: GXM21_07725.
  Hydrogen selenide => Selenophosphoric acid. ATP + Hydrogen selenide + H2O <=> AMP + Selenophosphoric acid + Orthophosphate (R03595, EC 2.7.9.3). Catalysed by selenide, water dikinase: selD (GXM21_01335).
  L-Selenocystathionine => Selenohomocysteine. L-Selenocystathionine + H2O <=> Selenohomocysteine + Ammonia + Pyruvate (R04941, EC 4.4.1.13). Catalysed by cysteine-S-conjugate beta-lyase: GXM21_11840.
  Selenohomocysteine => L-Selenomethionine. Selenohomocysteine + 5-Methyltetrahydropteroyltri-L-glutamate <=> L-Selenomethionine + Tetrahydropteroyltri-L-glutamate (R09365, EC 2.1.1.13). Catalysed by 5-methyltetrahydrofolate--homocysteine methyltransferase: GXM21_12395.
  L-Selenomethionine => Selenomethionyl-tRNA(Met). ATP + L-Selenomethionine + tRNA(Met) <=> AMP + Diphosphate + Selenomethionyl-tRNA(Met) (R04773, EC 6.1.1.10). Catalysed by methionyl-tRNA synthetase: metG (GXM21_02665).
  Selenate => Selenite. Selenite + H2O + Ferricytochrome c <=> Selenate + Ferrocytochrome c (R07229, EC 1.97.1.9). Catalysed by putative selenate reductase FAD-binding subunit: GXM21_08645.
  Selenite => Hydrogen selenide. Hydrogen selenide + 3 NADP+ + 3 H2O <=> Selenite + 3 NADPH + 5 H+ (R03596, EC 1.8.1.9). Catalysed by thioredoxin reductase (NADPH): GXM21_05430.
  Methylselenic acid => Methaneselenol. 2 NADPH + 2 H+ + Methylselenic acid <=> 2 NADP+ + 2 H2O + Methaneselenol (R09372, EC 1.8.1.9). Catalysed by thioredoxin reductase (NADPH): GXM21_05430.
